Coenzyme metabolism > prenylquinone biosynthesis > ubiquinone biosynthesis
Eragrostis curvula, MapMan bin assignment (PLAZA 5.0)

Identifier: 7.8.3
Parent bin: Coenzyme metabolism > prenylquinone biosynthesis
Child terms with annotated genes: Coenzyme metabolism > prenylquinone biosynthesis > ubiquinone biosynthesis > 4-hydroxybenzoate:polyprenyl diphosphate transferase (COQ2) (1); Coenzyme metabolism > prenylquinone biosynthesis > ubiquinone biosynthesis > hexaprenyldihydroxybenzoate O-methyltransferase (COQ3) (2); Coenzyme metabolism > prenylquinone biosynthesis > ubiquinone biosynthesis > C-methyltransferase (COQ5) (1); Coenzyme metabolism > prenylquinone biosynthesis > ubiquinone biosynthesis > hydroxylase (COQ6) (2)

Coenzyme metabolism > prenylquinone biosynthesis > ubiquinone biosynthesis > 4-hydroxybenzoate:polyprenyl diphosphate transferase (COQ2) (1):
EJB05_19104

Coenzyme metabolism > prenylquinone biosynthesis > ubiquinone biosynthesis > hexaprenyldihydroxybenzoate O-methyltransferase (COQ3) (2):
EJB05_22065, EJB05_46219

Coenzyme metabolism > prenylquinone biosynthesis > ubiquinone biosynthesis > C-methyltransferase (COQ5) (1):
COQ5

Coenzyme metabolism > prenylquinone biosynthesis > ubiquinone biosynthesis > hydroxylase (COQ6) (2):
EJB05_03454 EJB05_30292
